Pathway: Glutathione metabolism - Wukongibacter baidiensis DY30321
KEGG pathway wbd00480
Organism: Wukongibacter baidiensis DY30321
The steps and any description are KEGG's general ones. This genome's genes are matched to them by orthology.
Only part of this genome's gene assignments is listed here.
Class: Metabolism > Metabolism of other amino acids

## Reactions
NADP+ => NADPH. 6-Phospho-D-gluconate + NADP+ <=> D-Ribulose 5-phosphate + CO2 + NADPH + H+ (R01528, EC 1.1.1.44). Catalysed by 6-phosphogluconate dehydrogenase: gnd (R9X47_04890).
